# Small cell lung cancer - Arvicola amphibius (Eurasian water vole)
KEGG pathway aamp05222
Organism: Arvicola amphibius (Eurasian water vole) (Eukaryotes > Animals > Mammals > Rodents)
Derived from the reference map by orthology, which does not show that the pathway is active here.
Class: Human Diseases > Cancer: specific types

Lung cancer is a leading cause of cancer death among men and women in industrialized countries. Small cell lung carcinoma (SCLC) is a highly aggressive neoplasm, which accounts for approximately 25% of all lung cancer cases. Molecular mechanisms altered in SCLC include induced expression of oncogene, MYC, and loss of tumorsuppressor genes, such as p53, PTEN, RB, and FHIT. The overexpression of MYC proteins in SCLC is largely a result of gene amplification. Such overexpression leads to more rapid proliferation and loss of terminal differentiation. Mutation or deletion of p53 or PTEN can lead to more rapid proliferation and reduced apoptosis. The retinoblastoma gene RB1 encodes a nuclear phosphoprotein that helps to regulate cell-cycle progression. The fragile histidine triad gene FHIT encodes the enzyme diadenosine triphosphate hydrolase, which is thought to have an indirect role in proapoptosis and cell-cycle control.

Interactions and regulation (reference wiring, genes placed by orthology)
  Key: -> activation, -| inhibition, => induced expression, =| repressed expression, --- binding, -+- dissociation, ..> indirect effect, -/- lost interaction, ... state change.
  Retinoate/9-cis-Retinoic acid -/- the complex of Rxra/Rxrb/Rxrg + Rarb
  Bcl2 -| Bax
  Tp53/119818608 [TP53] -/- Cdkn1a; Gadd45b/Gadd45g/Gadd45a; Bax; Bak1; Ddb2; Polk
  119807948 [CYC] group (119807948 [CYC], 119827640 [CYC], 119812378 [CYC], 119812503 [CYC], 119819008 [CYC], 119807481 [CYC]) -/- Casp9
  Casp9 -/- Casp3
  Apaf1 -/- Casp9
  E2f1/E2f2/E2f3 -+- Rb1
  the complex of Max/119825996 [MAX]/119805389 [MAX] + Myc => the complex of Cdk4/Cdk6 + Ccnd1; Cks1b/Cks2/119814276 [CKS1]
  the complex of Max/119825996 [MAX]/119805389 [MAX] + Myc -| Zbtb17
  Zbtb17 => 119817430 [CDKN2B]
  119817430 [CDKN2B] -| the complex of Cdk4/Cdk6 + Ccnd1
  the complex of Cdk4/Cdk6 + Ccnd1 phosphorylates Rb1
  Cks1b/Cks2/119814276 [CKS1] -> Skp2 group (Skp2, 119805439 [SKP2], 119805441 [SKP2], 119805442 [SKP2])
  Skp2 group -| Cdkn1b
  Cdkn1b -| the complex of Ccne1/Ccne2/119804174 [CCNE] + Cdk2
  the complex of Ccne1/Ccne2/119804174 [CCNE] + Cdk2 phosphorylates Rb1
  Lamc1 group (Lamc1, Lamb1, Lama1, Lama2, Fn1, Col4a6, Col4a5, Col4a1, Col4a2, Col4a4, Col4a3, Lama3, Lama5, Lama4, Lamb2, Lamb3, Lamc2, Lamc3) -> the complex of Itgb1 + Itga2b group (Itga2b, Itga2, Itga3, Itga6, Itgav)
  the complex of Itgb1 + Itga2b group -> Ptk2
  Ptk2 -> Pik3cd group (Pik3cd, Pik3cb, Pik3ca, Pik3r1, Pik3r2, 119817743 [PIK3R1_2_3])
  Pik3cd group is linked to Akt1/Akt2/Akt3 via Phosphatidylinositol-3,4,5-trisphosphate
  Akt1/Akt2/Akt3 -> Chuk/Ikbkb/Ikbkg (phosphorylation)
  Chuk/Ikbkb/Ikbkg phosphorylates Nfkbia
  Nfkbia -+- Nfkb1/Rela
  Nfkb1/Rela => Ccnd1; Birc2 group (Birc2, Xiap, Birc7, 119809564 [BIRC2_3]); Bcl2l1; Traf1 group (Traf1, Traf2, Traf3, Traf6, Traf4, Traf5); Ptgs2; Nos2
  Pten -/- Phosphatidylinositol-3,4,5-trisphosphate

Genes
  Fhit (119828114): bis(5'-adenosyl)-triphosphatase [K01522; EC 3.6.1.29]
  Rarb (119827403): retinoic acid receptor beta isoform X1 [K08528]
  Rxra (119818907): retinoic acid receptor RXR-alpha isoform X1 [K08524]
  Rxrb (119822749): retinoic acid receptor RXR-beta isoform X3 [K08525]
  Rxrg (119827442): retinoic acid receptor RXR-gamma isoform X1 [K08526]
  119818608: cellular tumor antigen p53-like [K04451]
  Tp53 (119813419): cellular tumor antigen p53 [K04451]
  Cdkn1a (119823049): cyclin-dependent kinase inhibitor 1 [K06625]
  Gadd45b (119822349): growth arrest and DNA damage-inducible protein GADD45 beta [K04402]
  Gadd45g (119816942): growth arrest and DNA damage-inducible protein GADD45 gamma isoform X1 [K04402]
  Gadd45a (119807493): growth arrest and DNA damage-inducible protein GADD45 alpha [K04402]
  Bax (119802627): apoptosis regulator BAX isoform X1 [K02159]
  Bak1 (119823918): bcl-2 homologous antagonist/killer [K14021]
  Ddb2 (119815700): DNA damage-binding protein 2 [K10140]
  Polk (119809608): DNA polymerase kappa isoform X1 [K03511; EC 2.7.7.7]
  Bcl2 (119827718): apoptosis regulator Bcl-2 [K02161]
  119807948: cytochrome c [K08738]
  119827640: cytochrome c [K08738]
  119812378: cytochrome c [K08738]
  119812503: cytochrome c [K08738]
  119819008: cytochrome c [K08738]
  119807481: cytochrome c [K08738]
  Apaf1 (119803346): apoptotic protease-activating factor 1 [K02084]
  Casp9 (119817619): caspase-9 [K04399; EC 3.4.22.62]
  Casp3 (119812861): caspase-3 [K02187; EC 3.4.22.56]
  Myc (119822940): myc proto-oncogene protein [K04377]
  119825996: protein max-like [K04453]
  119805389: LOW QUALITY PROTEIN: protein max-like [K04453]
  Max (119820001): protein max isoform X1 [K04453]
  Zbtb17 (119817725): zinc finger and BTB domain-containing protein 17 [K10500]
  119817430: cyclin-dependent kinase inhibitor 2B [K04685]
  Cdk4 (119803317): cyclin-dependent kinase 4 [K02089; EC 2.7.11.22]
  Cdk6 (119807882): cyclin-dependent kinase 6 [K02091; EC 2.7.11.22]
  Ccnd1 (119827335): G1/S-specific cyclin-D1 [K04503]
  Cks1b (119800746): cyclin-dependent kinases regulatory subunit 1 [K02219]
  Cks2 (119816959): cyclin-dependent kinases regulatory subunit 2 [K02219]
  119814276: cyclin-dependent kinases regulatory subunit 1-like [K02219]
  Skp2 (119809590): S-phase kinase-associated protein 2 isoform X1 [K03875]
  119805439: LOW QUALITY PROTEIN: S-phase kinase-associated protein 2-like [K03875]
  119805441: S-phase kinase-associated protein 2-like [K03875]
  119805442: S-phase kinase-associated protein 2-like [K03875]
  Cdkn1b (119807071): cyclin-dependent kinase inhibitor 1B [K06624]
  Cdk2 (119803337): cyclin-dependent kinase 2 isoform X1 [K02206; EC 2.7.11.22]
  Ccne1 (119820977): G1/S-specific cyclin-E1 [K06626]
  119804174: G1\/S-specific cyclin-E2-like [K06626]
  Ccne2 (119826163): G1/S-specific cyclin-E2 isoform X1 [K06626]
  Rb1 (119800094): retinoblastoma-associated protein [K06618]
  E2f1 (119815142): transcription factor E2F1 [K17454]
  E2f2 (119816691): transcription factor E2F2 [K09389]
  E2f3 (119817711): transcription factor E2F3 isoform X1 [K06620]
  Col4a6 (119804378): LOW QUALITY PROTEIN: collagen alpha-6(IV) chain [K06237]
  Col4a5 (119804832): collagen alpha-5(IV) chain isoform X1 [K06237]
  Col4a1 (119812350): collagen alpha-1(IV) chain [K06237]
  Col4a2 (119812512): collagen alpha-2(IV) chain [K06237]
  Col4a4 (119820835): collagen alpha-4(IV) chain [K06237]
  Col4a3 (119820836): LOW QUALITY PROTEIN: collagen alpha-3(IV) chain [K06237]
  Lama1 (119803917): laminin subunit alpha-1 [K05637]
  Lama2 (119820891): laminin subunit alpha-2 isoform X1 [K05637]
  Lama3 (119814499): laminin subunit alpha-3 isoform X1 [K06240]
  Lama5 (119814925): laminin subunit alpha-5 [K06240]
  Lama4 (119821243): laminin subunit alpha-4 isoform X1 [K06241]
  Lamb1 (119818873): laminin subunit beta-1 [K05636]
  Lamb2 (119809168): laminin subunit beta-2 [K06243]
  Lamb3 (119827216): laminin subunit beta-3 [K06244]
  Lamc1 (119827740): laminin subunit gamma-1 [K05635]
  Lamc2 (119827480): laminin subunit gamma-2 [K06246]
  Lamc3 (119819149): laminin subunit gamma-3 [K06247]
  Fn1 (119820335): fibronectin isoform X1 [K05717]
  Itga2 (119809195): integrin alpha-2 [K06481]
  Itga2b (119812773): integrin alpha-IIb [K06476]
  Itga3 (119812125): integrin alpha-3 [K06482]
  Itga6 (119819436): integrin alpha-6 isoform X1 [K06485]
  Itgav (119818595): integrin alpha-V isoform X1 [K06487]
  Itgb1 (119802025): integrin beta-1 [K05719]
  Ptk2 (119823930): focal adhesion kinase 1 isoform X1 [K05725; EC 2.7.10.2]
  Pik3cd (119816315): phosphatidylinositol 4,5-bisphosphate 3-kinase catalytic subunit delta isoform isoform X1 [K00922; EC 2.7.1.153]
  Pik3cb (119810503): phosphatidylinositol 4,5-bisphosphate 3-kinase catalytic subunit beta isoform isoform X1 [K00922; EC 2.7.1.153]
  Pik3ca (119826317): LOW QUALITY PROTEIN: phosphatidylinositol 4,5-bisphosphate 3-kinase catalytic subunit alpha isoform [K00922; EC 2.7.1.153]
  Pik3r1 (119808979): phosphatidylinositol 3-kinase regulatory subunit alpha isoform X1 [K02649]
  119817743: phosphoinositide-3-kinase regulatory subunit alpha/beta/delta [K02649]
  Pik3r2 (119812102): phosphatidylinositol 3-kinase regulatory subunit beta [K02649]
  Pten (119806133): LOW QUALITY PROTEIN: phosphatidylinositol 3,4,5-trisphosphate 3-phosphatase and dual-specificity protein phosphatase PTEN [K01110; EC 3.1.3.16, 3.1.3.48, 3.1.3.67]
  Akt1 (119818643): RAC-alpha serine/threonine-protein kinase isoform X1 [K04456; EC 2.7.11.1]
  Akt2 (119820487): RAC-beta serine/threonine-protein kinase [K04456; EC 2.7.11.1]
  Akt3 (119827246): RAC-gamma serine/threonine-protein kinase isoform X1 [K04456; EC 2.7.11.1]
  Chuk (119816335): inhibitor of nuclear factor kappa-B kinase subunit alpha isoform X1 [K04467; EC 2.7.11.10]
  Ikbkb (119812324): inhibitor of nuclear factor kappa-B kinase subunit beta [K07209; EC 2.7.11.10]
  Ikbkg (119804668): NF-kappa-B essential modulator isoform X1 [K07210]
  Nfkbia (119818958): NF-kappa-B inhibitor alpha [K04734]
  Nfkb1 (119801102): nuclear factor NF-kappa-B p105 subunit isoform X1 [K02580]
  Rela (119803437): transcription factor p65 isoform X1 [K04735]
  119809564: baculoviral IAP repeat-containing protein 3 [K16060]
  Birc2 (119809632): baculoviral IAP repeat-containing protein 2 isoform X1 [K16060]
  Xiap (119804616): E3 ubiquitin-protein ligase XIAP isoform X1 [K04725; EC 2.3.2.27]
  Birc7 (119814007): baculoviral IAP repeat-containing protein 7 [K16061]
  Bcl2l1 (119815691): bcl-2-like protein 1 [K04570]
  Traf1 (119819361): TNF receptor-associated factor 1 [K03172]
  Traf2 (119818726): TNF receptor-associated factor 2 isoform X1 [K03173; EC 2.3.2.27]
  Traf3 (119818887): TNF receptor-associated factor 3 isoform X1 [K03174]
  Traf4 (119813293): TNF receptor-associated factor 4 [K09848]
  Traf5 (119827796): TNF receptor-associated factor 5 [K09849]
  Traf6 (119814858): TNF receptor-associated factor 6 [K03175; EC 2.3.2.27]
  Ptgs2 (119827843): prostaglandin G/H synthase 2 [K11987; EC 1.14.99.1]
  Nos2 (119811441): nitric oxide synthase, inducible [K13241; EC 1.14.13.39]

Compounds on the reference map, across all species
Retinoate; Phosphatidylinositol-3,4,5-trisphosphate; 9-cis-Retinoic acid

Related pathways
  Cell cycle; p53 signaling pathway; PI3K-Akt signaling pathway; Apoptosis; Focal adhesion; ECM-receptor interaction
